L-kynurenine degradation in Stappia taiwanensis

Class: Amino-acid degradation. Proteins placed by automatic annotation (unreviewed entries).

Sub-pathway: L-alanine and anthranilate from L-kynurenine
Step 1 of 1: kynureninase (EC 3.7.1.3). Genes: kynU (H1W37_13685, A0A838Y0E4)
  L-kynurenine + H2O = anthranilate + L-alanine + H(+) [RHEA:16813]
  3-hydroxy-L-kynurenine + H2O = 3-hydroxyanthranilate + L-alanine + H(+) [RHEA:25143]
Step 1 of 1: kynureninase (EC 3.7.1.3). Genes: kynU (H1W37_09795, A0A838XY35)
  3-hydroxy-L-kynurenine + H2O = 3-hydroxyanthranilate + L-alanine + H(+) [RHEA:25143]
  L-kynurenine + H2O = anthranilate + L-alanine + H(+) [RHEA:16813]
